1,4-dihydroxy-2-naphthoate biosynthesis in Streptomyces cinnamoneus

Class: Quinol/quinone metabolism. Proteins placed by automatic annotation (unreviewed entries).

Other members. Genes: menC (BLA24_31020, A0A2G1X9M3)
